L-serine biosynthesis in [Pantoea] beijingensis

Class: Amino-acid biosynthesis. Proteins placed by automatic annotation (unreviewed entries).

Sub-pathway: L-serine from 3-phospho-D-glycerate
Step 1 of 3: phosphoglycerate dehydrogenase (EC 1.1.1.95); 2-oxoglutarate reductase (EC 1.1.1.399). Genes: ED28_11745 (A0A443ICL9)
  (2R)-3-phosphoglycerate + NAD(+) = 3-phosphooxypyruvate + NADH + H(+) [RHEA:12641]
  (R)-2-hydroxyglutarate + NAD(+) = 2-oxoglutarate + NADH + H(+) [RHEA:49612]
Step 2 of 3: phosphoserine transaminase (EC 2.6.1.52). Genes: serC (ED28_10360, A0A443IDN2)
  O-phospho-L-serine + 2-oxoglutarate = 3-phosphooxypyruvate + L-glutamate [RHEA:14329]
  4-(phosphooxy)-L-threonine + 2-oxoglutarate = (R)-3-hydroxy-2-oxo-4-phosphooxybutanoate + L-glutamate [RHEA:16573]
Step 3 of 3: phosphoserine phosphatase (EC 3.1.3.3). Genes: serB (ED28_15720, A0A443I9W4)
  O-phospho-D-serine + H2O = D-serine + phosphate [RHEA:24873]
  O-phospho-L-serine + H2O = L-serine + phosphate [RHEA:21208]
